Aeromonas_bestiarum_S9_bc9_testmultiplegenomes (TheMEMOLab/SalmonMicrobialGenomeAtlas_SMGA): Riboflavin metabolism
Organism: Aeromonas bestiarum
9 reactions and 8 genes.
The model file names no subsystems; reactions are grouped by the subsystem or pathway that their identifiers have in BiGG, VMH, KEGG or MetaCyc, so a group may be only a fragment of its pathway.

1. GTP 7 8 8 9 dihydrolase diphosphate forming, EC 3.5.4.25
   3 H2O + GTP => 3 H+ + Diphosphate + Formate + 2 5 Diamino 6 hydroxy 4 5 phosphoribosylamino pyrimidine  (cytosol)
   Genes: Aeromonas_bestiarum_S9_bc9__testmultiplegenomes.RAST.CDS.1709 or Aeromonas_bestiarum_S9_bc9__testmultiplegenomes.RAST.CDS.159

2. 2 5 Diamino 6 hydroxy 4 5 phosphoribosylamino pyrimidine 2 aminohydrolase, EC 3.5.4.26
   H2O + H+ + 2 5 Diamino 6 hydroxy 4 5 phosphoribosylamino pyrimidine => Ammonium + 5-Amino-6-(5'-phosphoribosylamino)uracil  (cytosol)
   Genes: Aeromonas_bestiarum_S9_bc9__testmultiplegenomes.RAST.CDS.157

3. 5 amino 6 5 phosphoribitylaminouracil NADP plus 1 oxidoreductase, EC 1.1.1.193
   Nicotinamide adenine dinucleotide phosphate + 5-Amino-6-(5'-phosphoribitylamino)uracil <=> H+ + Nicotinamide adenine dinucleotide phosphate - reduced + 5-Amino-6-(5'-phosphoribosylamino)uracil  (cytosol)
   Genes: Aeromonas_bestiarum_S9_bc9__testmultiplegenomes.RAST.CDS.157

4. D ribulose 5 phosphate formate lyase L 3 4 dihydroxybutan 2 one 4 phosphate forming, EC 4.1.99.12
   D-Ribulose 5-phosphate => H+ + Formate + 3,4-dihydroxy-2-butanone 4-phosphate  (cytosol)
   Genes: Aeromonas_bestiarum_S9_bc9__testmultiplegenomes.RAST.CDS.2301 or Aeromonas_bestiarum_S9_bc9__testmultiplegenomes.RAST.CDS.159

5. 5 amino 6 D ribitylaminouracil butanedionetransferase, EC 2.5.1.78
   4-(1-D-Ribitylamino)-5-aminouracil + 3,4-dihydroxy-2-butanone 4-phosphate => 2 H2O + H+ + Phosphate + 6,7-Dimethyl-8-(1-D-ribityl)lumazine  (cytosol)
   Genes: Aeromonas_bestiarum_S9_bc9__testmultiplegenomes.RAST.CDS.161

6. 6 7 Dimethyl 8 1 D ribityllumazine 6 7 dimethyl 8 1 D ribityllumazine 2 3 butanediyltransferase, EC 2.5.1.9
   H+ + 2 6,7-Dimethyl-8-(1-D-ribityl)lumazine => Riboflavin + 4-(1-D-Ribitylamino)-5-aminouracil  (cytosol)
   Genes: Aeromonas_bestiarum_S9_bc9__testmultiplegenomes.RAST.CDS.158 or Aeromonas_bestiarum_S9_bc9__testmultiplegenomes.RAST.CDS.1507

7. ATP riboflavin 5 phosphotransferase, EC 2.7.1.26
   ATP + Riboflavin <=> H+ + ADP + FMN  (cytosol)
   Genes: Aeromonas_bestiarum_S9_bc9__testmultiplegenomes.RAST.CDS.2989

8. ATP FMN adenylyltransferase, EC 2.7.7.2
   ATP + FMN => Diphosphate + Flavin adenine dinucleotide oxidized  (cytosol)
   Genes: Aeromonas_bestiarum_S9_bc9__testmultiplegenomes.RAST.CDS.2989

9. 2 5 diamino 6 ribitylamino 43H pyrimidinone 5 phosphate deaminase, EC 3.5.4.-
   H2O + H+ + 2,5-diamino-6-ribitylamino-4(3H)-pyrimidinone 5'-phosphate => Ammonium + 5-Amino-6-(5'-phosphoribitylamino)uracil  (cytosol)
   Genes: Aeromonas_bestiarum_S9_bc9__testmultiplegenomes.RAST.CDS.157

Genes: Aeromonas_bestiarum_S9_bc9__testmultiplegenomes.RAST.CDS.158, Aeromonas_bestiarum_S9_bc9__testmultiplegenomes.RAST.CDS.1507, Aeromonas_bestiarum_S9_bc9__testmultiplegenomes.RAST.CDS.2989, Aeromonas_bestiarum_S9_bc9__testmultiplegenomes.RAST.CDS.1709, Aeromonas_bestiarum_S9_bc9__testmultiplegenomes.RAST.CDS.159, Aeromonas_bestiarum_S9_bc9__testmultiplegenomes.RAST.CDS.157, Aeromonas_bestiarum_S9_bc9__testmultiplegenomes.RAST.CDS.161, Aeromonas_bestiarum_S9_bc9__testmultiplegenomes.RAST.CDS.2301